Organism: Clostridium acetireducens DSM 10703. Proteins placed by automatic annotation (unreviewed entries).

Sub-pathway: ppGpp from GTP
Step 1 of 2: GTP diphosphokinase (EC 2.7.6.5). Genes: relA (CLOACE_18620, A0A1E8EWV7)
  GTP + ATP = guanosine 3'-diphosphate 5'-triphosphate + AMP [RHEA:22088]

Not placed at a step:
Other members. Genes: yjbM (CLOACE_19620, A0A1E8EWN0), CLOACE_14550 (A0A1E8EY56)

Pathway: ppGpp biosynthesis (purine metabolism) in Clostridium acetireducens DSM 10703.
